Pathway: Phenylalanine metabolism - Stappia indica
KEGG pathway siw00360
Organism: Stappia indica (Prokaryotes > Bacteria > Alphaproteobacteria > Stappia)
Genes are placed on KEGG's reference pathway by orthology. The organism may not use every step.
Class: Metabolism > Amino acid metabolism

Phenylacetate degradation, phenylaxetate => acetyl-CoA/succinyl-CoA (module M00878, partly present)
(1) Phenylacetic acid => Phenylacetyl-CoA. ATP + Phenylacetic acid + CoA <=> AMP + Diphosphate + Phenylacetyl-CoA (R02539, EC 6.2.1.30). Catalysed by phenylacetate-CoA ligase: GH266_04310, paaF (GH266_22705).
(2) Phenylacetyl-CoA => 2-(1,2-Epoxy-1,2-dihydrophenyl)acetyl-CoA. Phenylacetyl-CoA + Oxygen + NADPH + H+ <=> 2-(1,2-Epoxy-1,2-dihydrophenyl)acetyl-CoA + H2O + NADP+ (R09838, EC 1.14.13.149). Catalysed by ring-1,2-phenylacetyl-CoA epoxidase subunit PaaA: paaA (GH266_22755); ring-1,2-phenylacetyl-CoA epoxidase subunit PaaB: GH266_22760; ring-1,2-phenylacetyl-CoA epoxidase subunit PaaC: paaC (GH266_22765); ring-1,2-phenylacetyl-CoA epoxidase subunit PaaD: paaJ (GH266_22770); ring-1,2-phenylacetyl-CoA epoxidase subunit PaaE: paaK (GH266_22775).
(3) 2-(1,2-Epoxy-1,2-dihydrophenyl)acetyl-CoA <=> 2-Oxepin-2(3H)-ylideneacetyl-CoA (R09837, EC 5.3.3.18). Catalysed by 2-(1,2-epoxy-1,2-dihydrophenyl)acetyl-CoA isomerase: GH266_22695, GH266_04205, GH266_17575.
(4) 2-Oxepin-2(3H)-ylideneacetyl-CoA => 3-Oxo-5,6-dehydrosuberyl-CoA semialdehyde. Reaction R09836. No gene is listed for this step.
(5) 3-Oxo-5,6-dehydrosuberyl-CoA semialdehyde => 3-Oxo-5,6-dehydrosuberyl-CoA. Reaction R09820. No gene is listed for this step.
(6) 3-Oxo-5,6-dehydrosuberyl-CoA => 5-Carboxy-2-pentenoyl-CoA. 3-Oxo-5,6-dehydrosuberyl-CoA + CoA <=> 5-Carboxy-2-pentenoyl-CoA + Acetyl-CoA (R09839, EC 2.3.1.223). Catalysed by 2-(1,2-epoxy-1,2-dihydrophenyl)acetyl-CoA isomerase: GH266_22695, GH266_04205, GH266_17575.
(7) 5-Carboxy-2-pentenoyl-CoA => (3S)-3-Hydroxyadipyl-CoA. 5-Carboxy-2-pentenoyl-CoA + H2O <=> (3S)-3-Hydroxyadipyl-CoA (R06942, EC 4.2.1.17). Catalysed by enoyl-CoA hydratase: GH266_15560.
(8) (3S)-3-Hydroxyadipyl-CoA => 3-Oxoadipyl-CoA. (3S)-3-Hydroxyadipyl-CoA + NAD+ <=> 3-Oxoadipyl-CoA + NADH + H+ (R06941, EC 1.1.1.157). Catalysed by 3-hydroxybutyryl-CoA dehydrogenase: GH266_11745.
(9) 3-Oxoadipyl-CoA => Succinyl-CoA. Reaction R00829. No gene is listed for this step.

Further reactions
  trans-Cinnamate => cis-3-(3-Carboxyethenyl)-3,5-cyclohexadiene-1,2-diol. trans-Cinnamate + Oxygen + NADH + H+ <=> cis-3-(3-Carboxyethenyl)-3,5-cyclohexadiene-1,2-diol + NAD+ (R06783, EC 1.14.12.19). Catalysed by 3-phenylpropionate/trans-cinnamate dioxygenase ferredoxin reductase component: GH266_11180.
  trans-3-Hydroxycinnamate => trans-2,3-Dihydroxycinnamate. trans-3-Hydroxycinnamate + Oxygen + NADH + H+ <=> trans-2,3-Dihydroxycinnamate + H2O + NAD+ (R06787, EC 1.14.13.127). Catalysed by 3-(3-hydroxy-phenyl)propionate hydroxylase: GH266_13460.
  2-Hydroxy-2,4-pentadienoate => 4-Hydroxy-2-oxopentanoate. 2-Hydroxy-2,4-pentadienoate + H2O <=> 4-Hydroxy-2-oxopentanoate (R02601, EC 4.2.1.80). Catalysed by 2-keto-4-pentenoate hydratase: GH266_09625, GH266_09795.
  3-(3-Hydroxyphenyl)propanoic acid => 3-(2,3-Dihydroxyphenyl)propanoate. 3-(3-Hydroxyphenyl)propanoic acid + Oxygen + NADH + H+ <=> 3-(2,3-Dihydroxyphenyl)propanoate + H2O + NAD+ (R06786, EC 1.14.13.127). Catalysed by 3-(3-hydroxy-phenyl)propionate hydroxylase: GH266_13460.
  Phenylpropanoate => cis-3-(Carboxy-ethyl)-3,5-cyclo-hexadiene-1,2-diol. Phenylpropanoate + Oxygen + NADH + H+ <=> cis-3-(Carboxy-ethyl)-3,5-cyclo-hexadiene-1,2-diol + NAD+ (R06782, EC 1.14.12.19). Catalysed by 3-phenylpropionate/trans-cinnamate dioxygenase ferredoxin reductase component: GH266_11180.
  Phenylacetyl-CoA => Phenylacetic acid. Phenylacetyl-CoA + H2O <=> Phenylacetic acid + CoA (R09840, EC 3.1.2.-). Catalysed by acyl-CoA thioesterase: paaI (GH266_22700).
  Phenylpyruvate <=> L-Phenylalanine. L-Phenylalanine + 2-Oxoglutarate <=> Phenylpyruvate + L-Glutamate (R00694, EC 2.6.1.1, 2.6.1.9). Catalysed by aspartate aminotransferase: GH266_07290, GH266_14270; histidinol-phosphate aminotransferase: GH266_11990.
  D-Phenylalanine => Phenylpyruvate. D-Phenylalanine + H2O + Quinone <=> Phenylpyruvate + Ammonia + Hydroquinone (R01374, EC 1.4.5.1). Catalysed by D-amino-acid dehydrogenase: GH266_06775, GH266_19625.
  Phenylpyruvate => 2-Hydroxyphenylacetate. Phenylpyruvate + Oxygen <=> 2-Hydroxyphenylacetate + CO2 (R01372, EC 1.13.11.27). Catalysed by 4-hydroxyphenylpyruvate dioxygenase: hppD (GH266_10820).
  D-Phenylalanine <=> Phenylpyruvate. D-Phenylalanine + 2-Oxoglutarate <=> Phenylpyruvate + D-Glutamate (R01582, EC 2.6.1.21). Catalysed by D-alanine transaminase: GH266_01405.
  2-Phenylacetamide => Phenylacetic acid. 2-Phenylacetamide + H2O <=> Phenylacetic acid + Ammonia (R02540, EC 3.5.1.4). Catalysed by amidase: GH266_18055.
  L-Phenylalanine => 2-Phenylacetamide. L-Phenylalanine + Oxygen <=> 2-Phenylacetamide + CO2 (R00698, EC 1.11.1.21). Catalysed by catalase-peroxidase: katG (GH266_04290).
  Phenethylamine <=> Phenylacetaldehyde. Phenethylamine + Oxygen + H2O <=> Phenylacetaldehyde + Ammonia + Hydrogen peroxide (R02613, EC 1.4.3.21, 1.4.3.4). Catalysed by monoamine oxidase: GH266_06465; primary-amine oxidase: GH266_19445.
